EMBL GEMs Microbacterium hominis NBRC 15708: Oxidative Phosphorylation
Organism: Microbacterium hominis NBRC 15708
16 reactions and 20 genes.
The model file names no subsystems; reactions are grouped by the subsystem or pathway that their identifiers have in BiGG, VMH, KEGG or MetaCyc, so a group may be only a fragment of its pathway.

1. L-Lactate dehydrogenase (ubiquinone), EC 1.1.2.3
   L-Lactate + Ubiquinone-8 → Pyruvate + Ubiquinol-8  (cytosol)
   Genes: WP_060961167.1

2. Pyruvate oxidase
   H2O + Pyruvate + Ubiquinone-8 → Acetate + CO2 + Ubiquinol-8  (cytosol)
   Genes: WP_060960111.1

3. L-Lactate dehydrogenase (menaquinone), EC 1.1.2.3
   L-Lactate + Menaquinone 8 → Menaquinol 8 + Pyruvate  (cytosol)
   Genes: WP_060961167.1

4. NADH dehydrogenase (menaquinone-8 & 0 protons)
   H+ + Menaquinone 8 + Nicotinamide adenine dinucleotide - reduced → Menaquinol 8 + Nicotinamide adenine dinucleotide  (cytosol)
   Genes: WP_061782593.1

5. NADH dehydrogenase (ubiquinone-8 )
   H+ + Nicotinamide adenine dinucleotide - reduced + Ubiquinone-8 → Nicotinamide adenine dinucleotide + Ubiquinol-8  (cytosol)
   Genes: WP_060959797.1 or WP_061782593.1

6. NADH dehydrogenase (demethylmenaquinone-8 & 0 protons)
   2-Demethylmenaquinone 8 + H+ + Nicotinamide adenine dinucleotide - reduced → 2-Demethylmenaquinol 8 + Nicotinamide adenine dinucleotide  (cytosol)
   Genes: WP_061782593.1

7. NADPH Quinone Reductase (Ubiquinone-8)
   H+ + Nicotinamide adenine dinucleotide phosphate - reduced + Ubiquinone-8 → Nicotinamide adenine dinucleotide phosphate + Ubiquinol-8  (cytosol)
   Genes: WP_060960778.1 or WP_061782162.1

8. NAD transhydrogenase, EC 1.6.1.3
   Nicotinamide adenine dinucleotide + Nicotinamide adenine dinucleotide phosphate - reduced → Nicotinamide adenine dinucleotide - reduced + Nicotinamide adenine dinucleotide phosphate  (cytosol)
   Genes: WP_060959704.1 and WP_060959705.1

9. Nitrate reductase (Ubiquinol-8)
   2 H+ [cytosol] + Nitrate [cytosol] + Ubiquinol-8 [cytosol] → H2O [cytosol] + Nitrite [cytosol] + Ubiquinone-8 [cytosol] + 2 H+ [extracellular space]

10. Nitrate reductase (Ubiquinol-8) (periplasm)
   2 H+ [cytosol] + Nitrate [cytosol] + Ubiquinol-8 [cytosol] → H2O [cytosol] + Nitrite [cytosol] + Ubiquinone-8 [cytosol] + 2 H+ [periplasm]

11. QRr
   H+ + Nicotinamide adenine dinucleotide phosphate - reduced + Ubiquinone → Nicotinamide adenine dinucleotide phosphate + Ubiquinol  (cytosol)
   Genes: WP_060960570.1

12. NAD(P) transhydrogenase, EC 1.6.1.1
   Nicotinamide adenine dinucleotide - reduced [cytosol] + Nicotinamide adenine dinucleotide phosphate [cytosol] + 2 H+ [extracellular space] → 2 H+ [cytosol] + Nicotinamide adenine dinucleotide [cytosol] + Nicotinamide adenine dinucleotide phosphate - reduced [cytosol]
   Genes: WP_060959704.1 and WP_060959705.1

13. NAD(P) transhydrogenase (periplasm), EC 1.6.1.1
   Nicotinamide adenine dinucleotide - reduced [cytosol] + Nicotinamide adenine dinucleotide phosphate [cytosol] + 2 H+ [periplasm] → 2 H+ [cytosol] + Nicotinamide adenine dinucleotide [cytosol] + Nicotinamide adenine dinucleotide phosphate - reduced [cytosol]
   Genes: WP_060959704.1 and WP_060959705.1

14. Thioredoxin reductase (NADPH), EC 1.8.1.9
   H+ + Nicotinamide adenine dinucleotide phosphate - reduced + Oxidized thioredoxin → Nicotinamide adenine dinucleotide phosphate + Reduced thioredoxin  (cytosol)
   Genes: WP_060960579.1 or WP_060960821.1 or WP_061781796.1 or WP_061781987.1

15. CYO1a
   2 H+ [cytosol] + 2 Ferricytochrome c [cytosol] + Ubiquinol [cytosol] → 2 H+ [extracellular space] + 2 Ferrocytochrome c C42H53FeN8O6S2 [cytosol] + Ubiquinone [cytosol]
   Genes: WP_060958725.1 and WP_060958726.1 and WP_060958727.1

16. CYO1b
   0.5 O2 + 2 Ferrocytochrome c C42H53FeN8O6S2 → H2O + 2 Ferricytochrome c  (cytosol)
   Genes: WP_060958696.1 and WP_060958724.1 and WP_060958731.1 and WP_060958732.1